Regulon: SapurV1A.0230s0270 targets
Species: Salix purpurea
Database: PlantRegMap
Method: promoter motif matches that lie in conserved elements or pass the FunTFBS conservation filter

Targets with a functional binding site (FunTFBS) (4):
SapurV1A.0128s0510, SapurV1A.0326s0270, SapurV1A.0525s0190, SapurV1A.1096s0130

Targets with a motif in a conserved element (6):
SapurV1A.0013s0720, SapurV1A.0014s0300, SapurV1A.0015s0470, SapurV1A.0222s0410, SapurV1A.0286s0120, SapurV1A.1879s0010
